Molybdopterin biosynthesis in Probosciger aterrimus

Class: Cofactor biosynthesis. Proteins placed by automatic annotation (unreviewed entries).

Member: molybdopterin molybdotransferase (EC 2.10.1.1); molybdopterin adenylyltransferase (EC 2.7.7.75). Genes: Gphn (PROATE_R07484, A0A7K5EWQ3)
  adenylyl-molybdopterin + molybdate = Mo-molybdopterin + AMP + H(+) [RHEA:35047]
  molybdopterin + ATP + H(+) = adenylyl-molybdopterin + diphosphate [RHEA:31331]
Member: cyclic pyranopterin monophosphate synthase (EC 4.6.1.17); GTP 3',8-cyclase (EC 4.1.99.22). Genes: Mocs1 (PROATE_R05452, A0A7K5FNX4)
  (8S)-3',8-cyclo-7,8-dihydroguanosine 5'-triphosphate = cyclic pyranopterin phosphate + diphosphate [RHEA:49580]
  GTP + AH2 + S-adenosyl-L-methionine = (8S)-3',8-cyclo-7,8-dihydroguanosine 5'-triphosphate + 5'-deoxyadenosine + L-methionine + A + H(+) [RHEA:49576]
Other members. Genes: Mocs2_1 (PROATE_R15627, A0A7K5F943)
